UMP biosynthesis via de novo pathway in Cystobacter fuscus DSM 2262

Class: Pyrimidine metabolism. Proteins placed by automatic annotation (unreviewed entries).

Sub-pathway: (S)-dihydroorotate from bicarbonate
Step 1 of 3: carbamoyl-phosphate synthase (glutamine-hydrolyzing) (EC 6.3.5.5); glutaminase (EC 3.5.1.2). Genes: carA (D187_007546, S9Q4G0)
  hydrogencarbonate + L-glutamine + 2 ATP + H2O = carbamoyl phosphate + L-glutamate + 2 ADP + phosphate + 2 H(+) [RHEA:18633]
  L-glutamine + H2O = L-glutamate + NH4(+) [RHEA:15889]
Step 1 of 3: carbamoyl-phosphate synthase (glutamine-hydrolyzing) (EC 6.3.5.5); carbamoyl-phosphate synthase (ammonia) (EC 6.3.4.16). Genes: carB (D187_007207, S9QJX0)
  hydrogencarbonate + L-glutamine + 2 ATP + H2O = carbamoyl phosphate + L-glutamate + 2 ADP + phosphate + 2 H(+) [RHEA:18633]
  hydrogencarbonate + NH4(+) + 2 ATP = carbamoyl phosphate + 2 ADP + phosphate + 2 H(+) [RHEA:18029]
Step 2 of 3: aspartate carbamoyltransferase (EC 2.1.3.2). Genes: pyrB (D187_007544, S9P1R6)
  carbamoyl phosphate + L-aspartate = N-carbamoyl-L-aspartate + phosphate + H(+) [RHEA:20013]
Step 3 of 3: dihydroorotase (EC 3.5.2.3). Genes: pyrC (D187_007545, S9QIC3)
  (S)-dihydroorotate + H2O = N-carbamoyl-L-aspartate + H(+) [RHEA:24296]

Sub-pathway: orotate from (S)-dihydroorotate (quinone route)
Step 1 of 1: dihydroorotate dehydrogenase (quinone) (EC 1.3.5.2). Genes: pyrD (D187_009216, S9NTZ9)
  (S)-dihydroorotate + a quinone = orotate + a quinol [RHEA:30187]

Sub-pathway: UMP from orotate
Step 1 of 2: orotate phosphoribosyltransferase (EC 2.4.2.10). Genes: pyrE (D187_009371, S9NSV0)
  orotidine 5'-phosphate + diphosphate = orotate + 5-phospho-alpha-D-ribose 1-diphosphate [RHEA:10380]
Step 2 of 2: orotidine-5'-phosphate decarboxylase (EC 4.1.1.23). Genes: pyrF (D187_003263, S9PPX6)
  orotidine 5'-phosphate + H(+) = UMP + CO2 [RHEA:11596]
